Streptomycin biosynthesis - Staphylococcus chromogenes
KEGG pathway schr00521
Organism: Staphylococcus chromogenes (Prokaryotes > Bacteria > Bacilli > Staphylococcus)
Genes are placed on KEGG's reference pathway by orthology. The organism may not use every step.
Class: Metabolism > Biosynthesis of other secondary metabolites

Streptomycin is an aminocyclitol-aminoglycoside antibiotic produced by Streptomyces griseus. Streptomycin consists of aminocyclitol (streptidine), 6-deoxyhexose (streptose), and N-methyl-L-glucosamine moieties, which are formed by independent biosynthetic pathways. All of the moieties are derived from D-glucose. The streptidine moiety is synthesized via myo-inositol, which is then oxidized at C-1 and transaminated to give scyllo-inosamine. After phosphorylation, the compound is transamidinated by arginine. The same procedure is repeated at the C-3 position. The streptose moiety is made from D-glucose via a dTDP-glucose pathway. The exact biosynthetic route for the N-methyl-L-glucosamine moiety is unknown, though the biosynthetic gene cluster have been proposed.

## Reactions
  D-Glucose 1-phosphate <=> D-Glucose 6-phosphate (R08639, EC 5.4.2.2). Catalysed by phosphoglucomutase: DWB92_08565.
  1D-myo-Inositol 3-phosphate => myo-Inositol. 1D-myo-Inositol 3-phosphate + H2O <=> myo-Inositol + Orthophosphate (R01187, EC 3.1.3.25). Catalysed by myo-inositol-1(or 4)-monophosphatase: DWB92_02715, DWB92_08265.
  D-Glucose => D-Glucose 6-phosphate. ATP + D-Glucose <=> ADP + D-Glucose 6-phosphate (R00299, EC 2.7.1.2). Catalysed by glucokinase: DWB92_06355.
